Pathway: Cyanoamino acid metabolism - Salmonella sp. SSDFZ69
KEGG pathway salz00460
Organism: Salmonella sp. SSDFZ69 (Prokaryotes > Bacteria > Enterobacteria > Salmonella)
The steps and any description are KEGG's general ones. This genome's genes are matched to them by orthology.
Class: Metabolism > Metabolism of other amino acids

[Reactions]
* L-Aspartate => L-Asparagine. ATP + L-Aspartate + Ammonia <=> AMP + Diphosphate + L-Asparagine (R00483, EC 6.3.1.1). Catalysed by aspartate--ammonia ligase: EOS98_22955.
* L-Asparagine => L-Aspartate. L-Asparagine + H2O <=> L-Aspartate + Ammonia (R00485, EC 3.5.1.1). Catalysed by L-asparaginase: EOS98_01315, EOS98_13000, EOS98_03835; L-asparaginase / beta-aspartyl-peptidase: EOS98_14915.
* 3-Cyano-L-alanine => gamma-Glutamyl-beta-cyanoalanine. 3-Cyano-L-alanine + L-Glutamate <=> gamma-Glutamyl-beta-cyanoalanine + H2O (R03970, EC 2.3.2.2). Catalysed by gamma-glutamyltranspeptidase / glutathione hydrolase: EOS98_01550.
* 3-Aminopropiononitrile => gamma-Glutamyl-beta-aminopropiononitrile. 3-Aminopropiononitrile + L-Glutamate <=> gamma-Glutamyl-beta-aminopropiononitrile + H2O (R03971, EC 2.3.2.2). Catalysed by gamma-glutamyltranspeptidase / glutathione hydrolase: EOS98_01550.
* Dhurrin => (S)-4-Hydroxymandelonitrile. Dhurrin + H2O <=> (S)-4-Hydroxymandelonitrile + beta-D-Glucose (R10035, EC 3.2.1.21). Catalysed by beta-glucosidase: bglX (EOS98_08135).
* Glycine <=> L-Serine. 5,10-Methylenetetrahydrofolate + Glycine + H2O <=> Tetrahydrofolate + L-Serine (R00945, EC 2.1.2.1). Catalysed by glycine hydroxymethyltransferase: EOS98_06170.
* Prunasin => Mandelonitrile. Prunasin + H2O <=> Mandelonitrile + D-Glucose (R02558, EC 3.2.1.21). Catalysed by beta-glucosidase: bglX.
* Amygdalin => Prunasin. Prunasin + D-Glucose <=> Amygdalin + H2O (R02985, EC 3.2.1.21). Catalysed by beta-glucosidase: bglX.
* Lotaustralin => (2R)-2-Hydroxy-2-methylbutanenitrile. Lotaustralin + H2O <=> (2R)-2-Hydroxy-2-methylbutanenitrile + beta-D-Glucose (R10039, EC 3.2.1.21). Catalysed by beta-glucosidase: bglX.
* Linamarin => Acetone cyanohydrin. Linamarin + H2O <=> Acetone cyanohydrin + beta-D-Glucose (R10040, EC 3.2.1.21). Catalysed by beta-glucosidase: bglX.
